Organism: Streptomyces benahoarensis. Proteins placed by automatic annotation (unreviewed entries).

Member: PqqA peptide cyclase (EC 1.21.98.4). Genes: pqqE (FNZ23_26540, A0A553YGL1)
  [PQQ precursor protein] + S-adenosyl-L-methionine = E-Y cross-linked-[PQQ precursor protein] + 5'-deoxyadenosine + L-methionine + H(+) [RHEA:56836]
Other members. Genes: pqqB (FNZ23_29630, A0A553XNS1)

Pathway: pyrroloquinoline quinone biosynthesis (cofactor biosynthesis) in Streptomyces benahoarensis.
